Retrograde endocannabinoid signaling - Pongo pygmaeus (Bornean orangutan)
KEGG pathway ppyg04723
Organism: Pongo pygmaeus (Bornean orangutan) (Eukaryotes > Animals > Mammals > Primates)
The steps and any description are KEGG's general ones. This genome's genes are matched to them by orthology.
Class: Organismal Systems > Nervous system

Interactions and regulation (reference wiring, genes placed by orthology):
  Key: -> activation, -| inhibition, => induced expression, =| repressed expression, --- binding, -+- dissociation, ..> indirect effect, -/- lost interaction, ... state change.
  L-Glutamate -> GRIA1 group (GRIA1, GRIA2, GRIA3, GRIA4); GRM1/GRM5
  GRM1/GRM5 -> 129044246 [GNAQ]
  129044246 [GNAQ] -> PLCB3 group (PLCB3, PLCB2, PLCB4, PLCB1)
  PLCB3 group -> Diacylglycerol
  Diacylglycerol -> PRKCA/PRKCB/PRKCG
  D-myo-Inositol 1,4,5-trisphosphate -> ITPR1/ITPR2/ITPR3
  Calcium cation -> PRKCA/PRKCB/PRKCG
  2-Arachidonoylglycerol -> CNR1
  CNR1 -> GNAI3 group (GNAI3, GNAI2, GNAI1, GNAO1, GNB1, GNB2, GNB5, GNG3, GNG4, GNG5B, GNG5, GNG7, GNG8, GNG10, GNG11, GNG12, GNG13, GNGT1, GNGT2, 129008246 [GNG5], 129011312 [GNG5])
  GNAI3 group -> KCNJ3 group (KCNJ3, KCNJ6, KCNJ9, KCNJ5); MAPK3 group (MAPK3, MAPK1, MAPK10, MAPK9, MAPK8, MAPK12, MAPK11, MAPK14, MAPK13)
  GNAI3 group -| CACNA1A/CACNA1B; ADCY1 group (ADCY1, ADCY2, ADCY3, ADCY4, ADCY5, ADCY6, ADCY7, ADCY8, ADCY9)
  Anandamide -> CNR1
  ADCY1 group -> 3',5'-Cyclic AMP
  3',5'-Cyclic AMP -> PRKACA/PRKACB/PRKACG
  2-Arachidonoylglycerol is linked to CNR1 (relation type not given)
  CNR1 is linked to GNAI3 group (relation type not given)
  GNAI3 group is linked to ADCY1 group (relation type not given)
  ADCY1 group is linked to 3',5'-Cyclic AMP (relation type not given)
  3',5'-Cyclic AMP is linked to PRKACA/PRKACB/PRKACG (relation type not given)
  PRKACA/PRKACB/PRKACG -| ND1 group (ND1, ND2, ND3, ND4, ND4L, ND5, ND6, NDUFV1, NDUFV2, NDUFV3, NDUFA1, NDUFA2, NDUFA3, COXFA4L2, COXFA4, NDUFA5, NDUFA6, NDUFA7, NDUFA8, NDUFA9, NDUFA10, NDUFAB1, NDUFA11, NDUFA12, NDUFA13, NDUFB1, NDUFB2, NDUFB3, NDUFB4, NDUFB5, NDUFB6, NDUFB7, NDUFB8, NDUFB9, NDUFB10, NDUFB11, NDUFS1, NDUFS2, NDUFS3, NDUFS4, NDUFS5, NDUFS6, NDUFS7, NDUFS8, NDUFC1, NDUFC2, 129034756 [ND6], 129010280 [NDUFA2], 129011914 [NDUFA3], 129015787 [NDUFA3], 129033361 [NDUFA3], 129008593 [NDUFA4], 129024186 [NDUFA4], 129032412 [NDUFA4], 129044387 [NDUFA4], 129015260 [NDUFA5], 129036830 [NDUFA5], 129042074 [NDUFA5], 129044488 [NDUFA5], 129012564 [NDUFB3], 129035579 [NDUFB4], 129038134 [NDUFB5], 129024148 [NDUFS4], 129017873 [NDUFS5], 129035732 [NDUFS5], 134740149 [NDUFS5])
  Anandamide is linked to CNR1 (relation type not given)

Genes:
  MGLL (129032791): (RefSeq) monoglyceride lipase isoform X1 [K01054; EC 3.1.1.23]
  PRKCA (129018207): (RefSeq) protein kinase C alpha type isoform X1 [K02677; EC 2.7.11.13]
  ND1 (807903): (RefSeq) NADH dehydrogenase subunit 1 [K03878; EC 7.1.1.2]
  ND2 (807907): (RefSeq) NADH dehydrogenase subunit 2 [K03879; EC 7.1.1.2]
  ND3 (807902): (RefSeq) NADH dehydrogenase subunit 3 [K03880; EC 7.1.1.2]
  ND4 (807912): (RefSeq) NADH dehydrogenase subunit 4 [K03881; EC 7.1.1.2]
  ND4L (807905): (RefSeq) NADH dehydrogenase subunit 4L [K03882; EC 7.1.1.2]
  ND5 (807906): (RefSeq) NADH dehydrogenase subunit 5 [K03883; EC 7.1.1.2]
  129034756: NADH-ubiquinone oxidoreductase chain 6 [K03884; EC 7.1.1.2]
  ND6 (807911): (RefSeq) NADH dehydrogenase subunit 6 [K03884; EC 7.1.1.2]
  NDUFS1 (129031966): (RefSeq) NADH-ubiquinone oxidoreductase 75 kDa subunit, mitochondrial [K03934; EC 7.1.1.2]
  NDUFS2 (129045301): (RefSeq) NADH dehydrogenase [ubiquinone] iron-sulfur protein 2, mitochondrial isoform X1 [K03935; EC 7.1.1.2]
  NDUFS3 (129008005): (RefSeq) NADH dehydrogenase [ubiquinone] iron-sulfur protein 3, mitochondrial [K03936; EC 7.1.1.2]
  129024148: NADH dehydrogenase (ubiquinone) Fe-S protein 4 [K03937]
  NDUFS4 (129037477): NADH dehydrogenase (ubiquinone) Fe-S protein 4 [K03937]
  129017873: NADH dehydrogenase (ubiquinone) Fe-S protein 5 [K03938]
  129035732: NADH dehydrogenase (ubiquinone) Fe-S protein 5 [K03938]
  NDUFS5 (129040103): NADH dehydrogenase (ubiquinone) Fe-S protein 5 [K03938]
  134740149: NADH dehydrogenase (ubiquinone) Fe-S protein 5 [K03938]
  NDUFS6 (129036909): NADH dehydrogenase (ubiquinone) Fe-S protein 6 [K03939]
  NDUFS7 (129020683): (RefSeq) NADH dehydrogenase [ubiquinone] iron-sulfur protein 7, mitochondrial isoform X1 [K03940; EC 7.1.1.2]
  NDUFS8 (129008205): (RefSeq) NADH dehydrogenase [ubiquinone] iron-sulfur protein 8, mitochondrial isoform X2 [K03941; EC 7.1.1.2]
  NDUFV1 (129007675): (RefSeq) NADH dehydrogenase [ubiquinone] flavoprotein 1, mitochondrial isoform X1 [K03942; EC 7.1.1.2]
  NDUFV2 (129018915): (RefSeq) NADH dehydrogenase [ubiquinone] flavoprotein 2, mitochondrial isoform X1 [K03943; EC 7.1.1.2]
  NDUFV3 (129022316): NADH dehydrogenase (ubiquinone) flavoprotein 3 [K03944]
  NDUFA1 (129024255): NADH dehydrogenase (ubiquinone) 1 alpha subcomplex subunit 1 [K03945]
  129010280: NADH dehydrogenase (ubiquinone) 1 alpha subcomplex subunit 2 [K03946]
  NDUFA2 (129037286): NADH dehydrogenase (ubiquinone) 1 alpha subcomplex subunit 2 [K03946]
  129011914: NADH dehydrogenase (ubiquinone) 1 alpha subcomplex subunit 3 [K03947]
  129015787: NADH dehydrogenase (ubiquinone) 1 alpha subcomplex subunit 3 [K03947]
  NDUFA3 (129019753): NADH dehydrogenase (ubiquinone) 1 alpha subcomplex subunit 3 [K03947]
  129033361: NADH dehydrogenase (ubiquinone) 1 alpha subcomplex subunit 3 [K03947]
  129008593: NADH dehydrogenase (ubiquinone) 1 alpha subcomplex subunit 4 [K03948]
  COXFA4L2 (129010954): NADH dehydrogenase (ubiquinone) 1 alpha subcomplex subunit 4 [K03948]
  129024186: NADH dehydrogenase (ubiquinone) 1 alpha subcomplex subunit 4 [K03948]
  129032412: NADH dehydrogenase (ubiquinone) 1 alpha subcomplex subunit 4 [K03948]
  COXFA4 (129041160): NADH dehydrogenase (ubiquinone) 1 alpha subcomplex subunit 4 [K03948]
  129044387: NADH dehydrogenase (ubiquinone) 1 alpha subcomplex subunit 4 [K03948]
  129015260: NADH dehydrogenase (ubiquinone) 1 alpha subcomplex subunit 5 [K03949]
  129036830: NADH dehydrogenase (ubiquinone) 1 alpha subcomplex subunit 5 [K03949]
  NDUFA5 (129041283): NADH dehydrogenase (ubiquinone) 1 alpha subcomplex subunit 5 [K03949]
  129042074: NADH dehydrogenase (ubiquinone) 1 alpha subcomplex subunit 5 [K03949]
  129044488: NADH dehydrogenase (ubiquinone) 1 alpha subcomplex subunit 5 [K03949]
  NDUFA6 (129023338): NADH dehydrogenase (ubiquinone) 1 alpha subcomplex subunit 6 [K03950]
  NDUFA7 (129021222): NADH dehydrogenase (ubiquinone) 1 alpha subcomplex subunit 7 [K03951]
  NDUFA8 (129044070): NADH dehydrogenase (ubiquinone) 1 alpha subcomplex subunit 8 [K03952]
  NDUFA9 (129010463): NADH dehydrogenase (ubiquinone) 1 alpha subcomplex subunit 9 [K03953]
  NDUFA10 (129031389): NADH dehydrogenase (ubiquinone) 1 alpha subcomplex subunit 10 [K03954]
  NDUFAB1 (129015543): NADH dehydrogenase (ubiquinone) 1 alpha/beta subcomplex 1, acyl-carrier protein [K03955]
  NDUFA11 (129019803): NADH dehydrogenase (ubiquinone) 1 alpha subcomplex subunit 11 [K03956]
  NDUFB1 (129012738): NADH dehydrogenase (ubiquinone) 1 beta subcomplex subunit 1 [K03957]
  NDUFB2 (129041339): NADH dehydrogenase (ubiquinone) 1 beta subcomplex subunit 2 [K03958]
  129012564: NADH dehydrogenase (ubiquinone) 1 beta subcomplex subunit 3 [K03959]
  NDUFB3 (129031083): NADH dehydrogenase (ubiquinone) 1 beta subcomplex subunit 3 [K03959]
  NDUFB4 (129033825): NADH dehydrogenase (ubiquinone) 1 beta subcomplex subunit 4 [K03960]
  129035579: NADH dehydrogenase (ubiquinone) 1 beta subcomplex subunit 4 [K03960]
  NDUFB5 (129032366): NADH dehydrogenase (ubiquinone) 1 beta subcomplex subunit 5 [K03961]
  129038134: NADH dehydrogenase (ubiquinone) 1 beta subcomplex subunit 5 [K03961]
  NDUFB6 (129044715): NADH dehydrogenase (ubiquinone) 1 beta subcomplex subunit 6 [K03962]
  NDUFB7 (129019372): NADH dehydrogenase (ubiquinone) 1 beta subcomplex subunit 7 [K03963]
  NDUFB8 (129045316): NADH dehydrogenase (ubiquinone) 1 beta subcomplex subunit 8 [K03964]
  NDUFB9 (129042730): NADH dehydrogenase (ubiquinone) 1 beta subcomplex subunit 9 [K03965]
  NDUFB10 (129015957): NADH dehydrogenase (ubiquinone) 1 beta subcomplex subunit 10 [K03966]
  NDUFC1 (129035816): NADH dehydrogenase (ubiquinone) 1 subunit C1 [K03967]
  NDUFC2 (129007253): NADH dehydrogenase (ubiquinone) 1 subunit C2 [K03968]
  CNR1 (129038907): cannabinoid receptor 1 [K04277]
  CACNA1A (129020199): voltage-dependent calcium channel P/Q type alpha-1A [K04344]
  PRKACA (129019356): (RefSeq) cAMP-dependent protein kinase catalytic subunit alpha isoform X1 [K04345; EC 2.7.11.11]
  PRKACB (129034992): (RefSeq) cAMP-dependent protein kinase catalytic subunit beta isoform X1 [K04345; EC 2.7.11.11]
  PRKACG (129044040): (RefSeq) cAMP-dependent protein kinase catalytic subunit gamma [K04345; EC 2.7.11.11]
  GNG12 (129034026): guanine nucleotide-binding protein G(I)/G(S)/G(O) subunit gamma-12 [K04347]
  MAPK3 (129015849): (RefSeq) mitogen-activated protein kinase 3 [K04371; EC 2.7.11.24]
  MAPK1 (129022833): (RefSeq) mitogen-activated protein kinase 1 [K04371; EC 2.7.11.24]
  MAPK10 (129035125): (RefSeq) mitogen-activated protein kinase 10 isoform X1 [K04440; EC 2.7.11.24]
  MAPK9 (129036749): (RefSeq) mitogen-activated protein kinase 9 isoform X1 [K04440; EC 2.7.11.24]
  MAPK8 (129045142): (RefSeq) mitogen-activated protein kinase 8 isoform X1 [K04440; EC 2.7.11.24]
  MAPK12 (129023434): (RefSeq) mitogen-activated protein kinase 12 isoform X7 [K04441; EC 2.7.11.24]
  MAPK11 (129023436): (RefSeq) mitogen-activated protein kinase 11 isoform X1 [K04441; EC 2.7.11.24]
  MAPK14 (129038359): (RefSeq) mitogen-activated protein kinase 14 isoform X2 [K04441; EC 2.7.11.24]
  MAPK13 (129038547): (RefSeq) mitogen-activated protein kinase 13 isoform X1 [K04441; EC 2.7.11.24]
  GNAO1 (129015388): guanine nucleotide-binding protein G(o) subunit alpha [K04534]
  GNB1 (129010336): guanine nucleotide-binding protein G(I)/G(S)/G(T) subunit beta-1 [K04536]
  GNB2 (129041120): guanine nucleotide-binding protein G(I)/G(S)/G(T) subunit beta-2 [K04537]
  GNB5 (129013946): guanine nucleotide-binding protein subunit beta-5 [K04539]
  GNG3 (129008134): guanine nucleotide-binding protein G(I)/G(S)/G(O) subunit gamma-3 [K04540]
  GNG4 (129016032): guanine nucleotide-binding protein G(I)/G(S)/G(O) subunit gamma-4 [K04541]
  129008246: guanine nucleotide-binding protein G(I)/G(S)/G(O) subunit gamma-5 [K04542]
  129011312: guanine nucleotide-binding protein G(I)/G(S)/G(O) subunit gamma-5 [K04542]
  GNG5B (129025374): guanine nucleotide-binding protein G(I)/G(S)/G(O) subunit gamma-5 [K04542]
  GNG5 (129031809): guanine nucleotide-binding protein G(I)/G(S)/G(O) subunit gamma-5 [K04542]
  GNG7 (129020731): guanine nucleotide-binding protein G(I)/G(S)/G(O) subunit gamma-7 [K04543]
  GNG8 (129021175): guanine nucleotide-binding protein G(I)/G(S)/G(O) subunit gamma-8 [K04544]
  GNG10 (129043674): guanine nucleotide-binding protein G(I)/G(S)/G(O) subunit gamma-10 [K04545]
  GNG11 (129041352): guanine nucleotide-binding protein G(I)/G(S)/G(O) subunit gamma-11 [K04546]
  GNG13 (129016211): guanine nucleotide-binding protein G(I)/G(S)/G(O) subunit gamma-13 [K04547]
  GNGT1 (129041406): guanine nucleotide-binding protein G(T) subunit gamma-T1 [K04548]
  GNGT2 (129018370): guanine nucleotide-binding protein G(I)/G(S)/G(O) subunit gamma-T2 [K04549]
  GRM1 (129037936): metabotropic glutamate receptor 1 isoform X1 [K04603]
  GRM5 (129007940): metabotropic glutamate receptor 5 isoform X1 [K04604]
  GNAI3 (129019407): guanine nucleotide-binding protein G(i) subunit alpha [K04630]
  GNAI2 (129032636): guanine nucleotide-binding protein G(i) subunit alpha [K04630]
  GNAI1 (129040364): guanine nucleotide-binding protein G(i) subunit alpha [K04630]
  129044246: guanine nucleotide-binding protein G(q) subunit alpha [K04634]
  CACNA1B (129044220): voltage-dependent calcium channel N type alpha-1B [K04849]
  129009980: voltage-dependent calcium channel L type alpha-1C [K04850]
  CACNA1D (129034246): voltage-dependent calcium channel L type alpha-1D [K04851]
  CACNA1F (129023840): voltage-dependent calcium channel L type alpha-1F [K04853]
  CACNA1S (129019696): voltage-dependent calcium channel L type alpha-1S [K04857]
  ITPR1 (129033652): (RefSeq) inositol 1,4,5-trisphosphate receptor type 1 isoform X1 [K04958]
  ITPR2 (129009721): inositol 1,4,5-triphosphate receptor type 2 [K04959]
  ITPR3 (129037908): (RefSeq) inositol 1,4,5-trisphosphate receptor type 3 isoform X4 [K04960]
  KCNJ3 (129031940): potassium inwardly-rectifying channel subfamily J member 3 [K04997]
  KCNJ5 (129008886): potassium inwardly-rectifying channel subfamily J member 5 [K04999]
  KCNJ6 (129022674): potassium inwardly-rectifying channel subfamily J member 6 [K05000]
  KCNJ9 (129014512): potassium inwardly-rectifying channel subfamily J member 9 [K05002]
  GABRA5 (129014461): gamma-aminobutyric acid receptor subunit alpha-5 [K05175]
  GABRA3 (129025204): gamma-aminobutyric acid receptor subunit alpha-3 [K05175]
  GABRA2 (129035541): gamma-aminobutyric acid receptor subunit alpha-2 isoform X2 [K05175]
  GABRA4 (129035571): gamma-aminobutyric acid receptor subunit alpha-4 [K05175]
  GABRA6 (129036734): gamma-aminobutyric acid receptor subunit alpha-6 isoform X1 [K05175]
  GABRA1 (129037372): gamma-aminobutyric acid receptor subunit alpha-1 [K05175]
  GABRB3 (129014301): gamma-aminobutyric acid receptor subunit beta-3 isoform X1 [K05181]
  GABRB1 (129035411): gamma-aminobutyric acid receptor subunit beta-1 isoform X1 [K05181]
  GABRB2 (129037219): gamma-aminobutyric acid receptor subunit beta-2 isoform X2 [K05181]
  GABRD (129010275): gamma-aminobutyric acid receptor subunit delta [K05184]
  GABRE (129024914): gamma-aminobutyric acid receptor subunit epsilon isoform X3 [K05185]
  GABRG3 (129014250): gamma-aminobutyric acid receptor subunit gamma-3 isoform X2 [K05186]
  GABRG1 (129035700): gamma-aminobutyric acid receptor subunit gamma-1 [K05186]
  GABRG2 (129037349): gamma-aminobutyric acid receptor subunit gamma-2 isoform X1 [K05186]
  GABRP (129037480): gamma-aminobutyric acid receptor subunit pi isoform X1 [K05189]
  GABRR3 (129033791): gamma-aminobutyric acid receptor subunit rho-3 [K05190]
  GABRR1 (129038312): gamma-aminobutyric acid receptor subunit rho-1 isoform X1 [K05190]
  GABRR2 (129038314): gamma-aminobutyric acid receptor subunit rho-2 [K05190]
  GABRQ (129024357): gamma-aminobutyric acid receptor subunit theta [K05192]
  GRIA1 (129036993): glutamate receptor 1 isoform X1 [K05197]
  GRIA2 (129035351): glutamate receptor 2 isoform X1 [K05198]
  GRIA3 (129024407): glutamate receptor 3 isoform X3 [K05199]
  GRIA4 (129008164): glutamate receptor 4 isoform X1 [K05200]
  PLCB3 (129008805): (RefSeq) 1-phosphatidylinositol 4,5-bisphosphate phosphodiesterase beta-3 [K05858; EC 3.1.4.11]
  PLCB2 (129014406): (RefSeq) 1-phosphatidylinositol 4,5-bisphosphate phosphodiesterase beta-2 isoform X1 [K05858; EC 3.1.4.11]
  PLCB4 (129021599): (RefSeq) 1-phosphatidylinositol 4,5-bisphosphate phosphodiesterase beta-4 isoform X5 [K05858; EC 3.1.4.11]
  PLCB1 (129022097): (RefSeq) 1-phosphatidylinositol 4,5-bisphosphate phosphodiesterase beta-1 isoform X2 [K05858; EC 3.1.4.11]
  ADCY1 (129040360): (RefSeq) adenylate cyclase type 1 [K08041; EC 4.6.1.1]
  ADCY2 (129036477): (RefSeq) adenylate cyclase type 2 isoform X1 [K08042; EC 4.6.1.1]
  ADCY3 (129030192): (RefSeq) adenylate cyclase type 3 isoform X1 [K08043; EC 4.6.1.1]
  ADCY4 (129012612): (RefSeq) adenylate cyclase type 4 isoform X1 [K08044; EC 4.6.1.1]
  ADCY5 (129032789): (RefSeq) adenylate cyclase type 5 isoform X1 [K08045; EC 4.6.1.1]
  ADCY6 (129009382): (RefSeq) adenylate cyclase type 6 isoform X2 [K08046; EC 4.6.1.1]
  ADCY7 (129015265): (RefSeq) adenylate cyclase type 7 [K08047; EC 4.6.1.1]
  ADCY8 (129043074): (RefSeq) adenylate cyclase type 8 isoform X1 [K08048; EC 4.6.1.1]
  ADCY9 (129016354): (RefSeq) adenylate cyclase type 9 isoform X2 [K08049; EC 4.6.1.1]
  NDUFB11 (129024020): NADH dehydrogenase (ubiquinone) 1 beta subcomplex subunit 11 [K11351]
  NDUFA12 (129010442): NADH dehydrogenase (ubiquinone) 1 alpha subcomplex subunit 12 [K11352]
  NDUFA13 (129020557): NADH dehydrogenase (ubiquinone) 1 alpha subcomplex subunit 13 [K11353]
  PTGS2 (129013985): (RefSeq) prostaglandin G/H synthase 2 [K11987; EC 1.14.99.1]
  SLC17A6 (129008884): (RefSeq) vesicular glutamate transporter 2 isoform X1 [K12302]
  SLC17A8 (129010152): (RefSeq) vesicular glutamate transporter 3 isoform X1 [K12302]
  SLC17A7 (129020206): (RefSeq) vesicular glutamate transporter 1 [K12302]
  ABHD6 (129032455): (RefSeq) monoacylglycerol lipase ABHD6 isoform X1 [K13700; EC 3.1.1.23]
  DAGLA (129007819): (RefSeq) diacylglycerol lipase-alpha isoform X1 [K13806; EC 3.1.1.116]
  DAGLB (129041033): (RefSeq) diacylglycerol lipase-beta isoform X1 [K13806; EC 3.1.1.116]
  NAPEPLD (129040431): (RefSeq) N-acyl-phosphatidylethanolamine-hydrolyzing phospholipase D isoform X1 [K13985; EC 3.1.4.54]
  SLC32A1 (129022114): (RefSeq) vesicular inhibitory amino acid transporter [K15015]
  RIMS1 (129038368): regulating synaptic membrane exocytosis protein 1 [K15291]
  129037329: fatty-acid amide hydrolase 1 isoform X1 [K15528; EC 3.5.1.99]
  PRKCB (129015694): (RefSeq) protein kinase C beta type isoform X1 [K19662; EC 2.7.11.13]
  PRKCG (129019849): (RefSeq) protein kinase C gamma type [K19663; EC 2.7.11.13]
